Organism: Anaerolinea thermophila UNI-1, genome GCF_000199675.1 (Chloroflexota); 22 of 26 orthologous groups of one pathway present.

- AlaS, Alanyl-tRNA synthetase (COG0013; EC 6.1.1.7): ANT_RS08445 (WP_013560089.1, 911 aa)
- ArgS, Arginyl-tRNA synthetase (COG0018; EC 6.1.1.19): ANT_RS06620 (WP_013559741.1, 587 aa)
- AspS, Aspartyl-tRNA synthetase (COG0173; EC 6.1.1.12): ANT_RS06340 (WP_013559687.1, 593 aa)
- CysS, Cysteinyl-tRNA synthetase (COG0215; EC 6.1.1.16): ANT_RS10400 (WP_013560476.1, 352 aa), ANT_RS15245 (WP_013561423.1, 468 aa)
- GatA, Asp-tRNAAsn/Glu-tRNAGln amidotransferase A subunit or related amidase (COG0154; EC 6.3.5.7): ANT_RS00990 (WP_013558627.1, 527 aa), ANT_RS01570 (WP_013558748.1, 496 aa)
- GatB, Asp-tRNAAsn/Glu-tRNAGln amidotransferase B subunit (COG0064): ANT_RS12295 (WP_013560850.1, 489 aa), ANT_RS15680 (WP_013561511.1, 477 aa)
- GatC, Asp-tRNAAsn/Glu-tRNAGln amidotransferase C subunit (COG0721): ANT_RS00995 (WP_013558628.1, 106 aa), ANT_RS01575 (WP_013558749.1, 96 aa)
- GlyS, Glycyl-tRNA synthetase beta subunit (COG0751; EC 6.1.1.14): ANT_RS04370 (WP_013559299.1, 998 aa)
- GlyQ, Glycyl-tRNA synthetase alpha subunit (COG0752; EC 6.1.1.14): ANT_RS04370 (WP_013559299.1, 998 aa)
- HisS, Histidyl-tRNA synthetase (COG0124; EC 6.1.1.21): ANT_RS08885 (WP_013560176.1, 426 aa)
- IleS, Isoleucyl-tRNA synthetase (COG0060; EC 6.1.1.5): ANT_RS11410 (WP_013560678.1, 1051 aa)
- LeuS, Leucyl-tRNA synthetase (COG0495; EC 6.1.1.4): ANT_RS05330 (WP_013559490.1, 818 aa)
- LysU, Lysyl-tRNA synthetase (class II) (COG1190; EC 6.1.1.6): ANT_RS14905 (WP_013561359.1, 511 aa)
- MetG, Methionyl-tRNA synthetase (COG0143; EC 6.1.1.10): ANT_RS02035 (WP_013558838.1, 598 aa)
- PheS, Phenylalanyl-tRNA synthetase alpha subunit (COG0016; EC 6.1.1.20): ANT_RS12445 (WP_013560878.1, 343 aa)
- PheT, Phenylalanyl-tRNA synthetase beta subunit (COG0072; EC 6.1.1.20): ANT_RS12450 (WP_013560879.1, 843 aa)
- ProS, Prolyl-tRNA synthetase (COG0442; EC 6.1.1.15): ANT_RS04235 (WP_013559273.1, 545 aa), ANT_RS05290 (WP_013559484.1, 478 aa)
- SerS, Seryl-tRNA synthetase (COG0172; EC 6.1.1.11): ANT_RS11785 (WP_013560753.1, 424 aa)
- TrpS, Tryptophanyl-tRNA synthetase (COG0180; EC 6.1.1.2): ANT_RS00540 (WP_013558541.1, 328 aa)
- TyrS, Tyrosyl-tRNA synthetase (COG0162; EC 6.1.1.1): ANT_RS03845 (WP_013559196.1, 426 aa)
- ThrS, Threonyl-tRNA synthetase (COG0441; EC 6.1.1.3): ANT_RS00590 (WP_041454444.1, 602 aa), ANT_RS05525 (WP_041454704.1, 574 aa)
- ValS, Valyl-tRNA synthetase (COG0525; EC 6.1.1.9): ANT_RS13660 (WP_013561115.1, 902 aa)
Not found in this genome: AsnS (COG0017), GRS1 (COG0423), LysS (COG1384), SepRS (COG2024)

Pathway or system: Aminoacyl-tRNA synthetases.
